# DNA replication - Dolichospermum heterosporum
KEGG pathway dht03030
Organism: Dolichospermum heterosporum (Prokaryotes > Bacteria > Cyanobacteriota > Dolichospermum)
The steps and any description are KEGG's general ones. This genome's genes are matched to them by orthology.
Only part of this genome's gene assignments is listed here.
Class: Genetic Information Processing > Replication and repair

[Genes]
- ligA (NG743_00415): NAD-dependent DNA ligase LigA [K01972; EC 6.5.1.2]
- dnaB (NG743_14795): replicative DNA helicase [K02314; EC 5.6.2.3]
- dnaG (NG743_06410): DNA primase [K02316; EC 2.7.7.101]
- polA (NG743_00255): DNA polymerase I [K02335; EC 2.7.7.7]
- dnaN (NG743_20600): DNA polymerase III subunit beta [K02338; EC 2.7.7.7]
- holA (NG743_16670): DNA polymerase III subunit delta [K02340; EC 2.7.7.7]
- holA (NG743_20295): DNA polymerase III subunit delta [K02340; EC 2.7.7.7]
- dnaX (NG743_18890): DNA polymerase III subunit gamma/tau [K02343; EC 2.7.7.7]
- rnhA (NG743_14330): ribonuclease HI [K03469; EC 3.1.26.4]
